One subsystem of 2755382.3 (emmamglass/ProbioticsAndWomensHealth), a genome-scale metabolic model of Nocardia huaxiensis: 3 reactions and 1 gene.
The model file names no subsystems; reactions are grouped by the subsystem or pathway that their identifiers have in BiGG, VMH, KEGG or MetaCyc, so a group may be only a fragment of its pathway.
Identifiers like sclf:BB341_13950 are KEGG genes, often of other species, which seem to stand in for this genome's matching genes.

1. Deoxyamidinoproclavaminate,2-Oxoglutarate:Oxygen Oxidoreductase (3-Hydroxylating), EC 1.14.11.21
   Deoxyamidinoproclavaminate + O2 + 2-Oxoglutarate → Amidinoproclavaminate + CO2 + Succinate  (cytosol)
   Genes: sclf:BB341_13950

2. Proclavaminate,2-Oxoglutarate:Oxygen Oxidoreductase (Cyclyzing), EC 1.14.11.21
   Proclavaminate + O2 + 2-Oxoglutarate → Dihydroclavaminate + H2O + CO2 + Succinate  (cytosol)
   Genes: sclf:BB341_13950

3. Dihydroclavaminate,2-Oxoglutarate:Oxygen Oxidoreductase (Desaturating), EC 1.14.11.21
   Dihydroclavaminate + O2 + 2-Oxoglutarate → Clavaminate + H2O + CO2 + Succinate  (cytosol)
   Genes: sclf:BB341_13950

Subsystem: Clavulanic acid biosynthesis